ERK pathway in Huntington's disease
Organism: Gallus gallus. WikiPathways WP3853.
This pathway was inferred from Homo sapiens pathway WP3853.gpml (WP3853_r141601) with a 88.0% conversion rate.
Classified as: Huntington's disease; Huntington's disease pathway; signaling pathway; disease pathway

This ERK pathway is implicated in Huntington's disease. The ligands BDNF, EGF, and Glu bind to their respective receptors (TrkB, EGFR, mGluR) and start a signal transduction pathway starting with RAS and RAF1, which leads to the stimulation of MEK then ERK. ERK promotes function of MSK1 (a downstream kinase), ElK1 and CREB (transcription factors), and caspases 3/7 (apoptotic molecules). These downstream targets are implicated in producing the effects of Huntington's disease at the cellular level. This pathway is based on Figure 1 from Bodai et al.

Proteins on this pathway have targeted assays available via the CPTAC Assay Portal

How the pathway is wired (the order is not curated; it follows the arrows of the diagram):
1. HTT inhibits EGF
2. HTT stimulates Glutamate
3. HTT inhibits BDNF
4. HTT stimulates MAPK3
5. EGF leads to EGFR
6. EGFR leads to H-RAS
7. H-RAS leads to RAF1
8. RAF1 leads to (MAP2K1, MAP2K2)
9. (MAP2K1, MAP2K2) leads to MAPK3
10. MAPK3 leads to RPS6KA5
11. MAPK3 leads to (CREB1, ELK1)
12. MAPK3 leads to (CASP7, CASP3)
13. Glutamate leads to GRM1
14. GRM1 leads to RAF1
15. BDNF leads to NTRK2
16. NTRK2 leads to H-RAS

Members (15): CREB1, CASP7, H-RAS, CASP3, NTRK2, RPS6KA5, GRM1, MAPK3, BDNF, HTT, EGF, EGFR, RAF1, MAP2K1, MAP2K2

Compounds: Glutamate (HMDB0000148)

Diagram labels: Ligands; Receptors; Signal transducers; Downstream targets; Downstream kinases; Transcription factors; Apoptotic molecules
Notes on components:
- HTT: mutant Huntingtin
References:
- Bodai L et al. (2012) A novel target for Huntington's disease: ERK at the crossroads of signaling. The ERK signaling pathway is implicated in Huntington's disease and its upregulation ameliorates pathology. Bioessays. PMID 22334892